Pyruvate metabolism in Flavobacterium frigidarium
Subsystem of Flavobacterium_frigidarium_A4_bc51__testmultiplegenomes.RAST.fbamodel (TheMEMOLab/SalmonMicrobialGenomeAtlas_SMGA), a genome-scale metabolic model of Flavobacterium frigidarium. It holds 5 reactions and 6 genes.
The model file names no subsystems; reactions are grouped by the subsystem or pathway that their identifiers have in BiGG, VMH, KEGG or MetaCyc, so a group may be only a fragment of its pathway.

1. (S)-Malate:(acceptor) oxidoreductase (rxn00935_c0), EC 1.1.5.4
   FAD + H+ + L-Malate <=> Oxaloacetate + FADH2  (cytosol_0)
   Genes: Flavobacterium_frigidarium_A4_bc51__testmultiplegenomes.RAST.CDS.90

2. phosphate oxaloacetate carboxy lyase adding phosphatephosphoenolpyruvate forming (rxn00251_c0), EC 4.1.1.31
   Phosphate + Oxaloacetate + H+ <=> H2O + CO2 + Phosphoenolpyruvate  (cytosol_0)
   Genes: Flavobacterium_frigidarium_A4_bc51__testmultiplegenomes.RAST.CDS.650

3. Lactate NAD plus oxidoreductase (rxn00500_c0), EC 1.1.1.28
   NAD + D-Lactate <=> NADH + Pyruvate + H+  (cytosol_0)
   Genes: Flavobacterium_frigidarium_A4_bc51__testmultiplegenomes.RAST.CDS.1688

4. (S)-Malate:NADP+ oxidoreductase(oxaloacetate-decarboxylating) (rxn00161_c0), EC 1.1.1.40
   NADP + L-Malate => NADPH + CO2 + Pyruvate  (cytosol_0)
   Genes: Flavobacterium_frigidarium_A4_bc51__testmultiplegenomes.RAST.CDS.2842

5. (S)-lactaldehyde:NAD+ oxidoreductase (rxn01053_c0), EC 1.2.1.-, 1.2.1.21, 1.2.1.22
   H2O + NAD + L-Lactaldehyde <=> NADH + 2 H+ + L-Lactate  (cytosol_0)
   Genes: Flavobacterium_frigidarium_A4_bc51__testmultiplegenomes.RAST.CDS.944 or Flavobacterium_frigidarium_A4_bc51__testmultiplegenomes.RAST.CDS.2485

Genes: Flavobacterium_frigidarium_A4_bc51__testmultiplegenomes.RAST.CDS.90, Flavobacterium_frigidarium_A4_bc51__testmultiplegenomes.RAST.CDS.650, Flavobacterium_frigidarium_A4_bc51__testmultiplegenomes.RAST.CDS.1688, Flavobacterium_frigidarium_A4_bc51__testmultiplegenomes.RAST.CDS.2842, Flavobacterium_frigidarium_A4_bc51__testmultiplegenomes.RAST.CDS.944, Flavobacterium_frigidarium_A4_bc51__testmultiplegenomes.RAST.CDS.2485